Guanine degradation in Talaromyces atroroseus

Class: Purine metabolism. Proteins placed by automatic annotation (unreviewed entries).

Sub-pathway: xanthine from guanine
Step 1 of 1: guanine deaminase (EC 3.5.4.3). Genes: UA08_02157 (A0A225AKY1), UA08_00878 (A0A225ASC6), UA08_03294 (A0A225AUK0)
  guanine + H2O + H(+) = xanthine + NH4(+) [RHEA:14665]
